Chmp4c
Organism: Mus musculus (translated from human by orthology)
Identifier: Q9D7F7
Protein name: Charged multivesicular body protein 4c

Regulation collected from pathway and interaction resources:
- Aurkb (Aurora kinase B) activates Chmp4c [PhosphoSite, RLIMS-P, SIGNOR, iPTMnet; PMID 22422861, 22724069, 30905608, 27126587, 28004745]
- Tp53 (Cellular tumor antigen p53) activates Chmp4c [SPIKE; PMID 18431400]
- Ulk3 (Serine/threonine-protein kinase ULK3) inhibits Chmp4c [SIGNOR; PMID 26011858]
- Tp53 (Cellular tumor antigen p53) induces transcription of Chmp4c [DoRothEA-reviews, GEREDB, DoRothEA confidence A; PMID 19302216, 18431400]
- Phosphorylation at Ser210 by Aurkb [PhosphoSite, RLIMS-P, SIGNOR; PMID 22724069, 27126587, 28004745]
- Phosphorylation at Ser214 by Aurkb [PhosphoSite, SIGNOR; PMID 22724069]
- Phosphorylation at Ser215 by Aurkb [PhosphoSite, SIGNOR; PMID 22422861]
- Binding partners, no direction known: Chmp4b [HINT, HPRD, Lit-BM-17; PMID 14505570, 16730941, 33961781]; Pdcd6ip [DIP, HINT, HPRD, IntAct, Lit-BM-17, SPIKE, Wang; PMID 18511562, 14505570, 14678797, 30181294, 21988832, 16189514]; Usp8 [HINT, IntAct, SPIKE; PMID 17711858, 19302785]; Vps4a [HINT, HPRD; PMID 14505570, 24814515]